# Protein homeostasis > autophagy

Organism: Lonicera japonica
Source: MapMan bin assignment (PLAZA 5.0)

Protein homeostasis > autophagy > initiation complex (8):
- Lj2A593G33
- Lj4A854G12
- Lj9C609G7
- Lj2A87G48
- Lj2C593G6
- Lj9A721G57
- Lj7A44T18
- Lj3C891G15

Protein homeostasis > autophagy > nucleation complexes (9):
- Lj3C404T0
- Lj7C501G3
- Lj7C667T4
- Lj6A807T88
- Lj3A795G23
- Lj3A407G37
- Lj3A803G22
- Lj6A263G20
- Lj6C657T15

Protein homeostasis > autophagy > phagophore expansion (38):
Lj1A33G86, Lj1A65T50, Lj1A833T49, Lj1A874T28, Lj1C1193T7, Lj1C41T12, Lj1C863G20, Lj1C970T3, Lj1C977G12, Lj2A1111T23, Lj2A1153G48, Lj2A1189T45, Lj2A193T55, Lj2A404G32, Lj3C865T7, Lj4A252G57, Lj5A130T68, Lj5A133T97, Lj5A441G34, Lj5C441G7, Lj6A572T61, Lj6A740G51, Lj6C572T1, Lj6C725T28, Lj6P578T28,
Lj7P510T18, Lj8A165T111, Lj8A170G74, Lj8A238T60, Lj8C151T6, Lj8C62G17, Lj9A119T26, Lj9A440T62, Lj9A442T64, Lj9A584T67, Lj9A725G33, Lj9C358T17, Lj9C678G11

Identifier: 19.3
Parent bin: Protein homeostasis
Child terms with annotated genes: Protein homeostasis > autophagy > initiation complex (8); Protein homeostasis > autophagy > nucleation complexes (9); Protein homeostasis > autophagy > phagophore expansion (38)
